Methane metabolism - Mycolicibacter heraklionensis
KEGG pathway mher00680
Organism: Mycolicibacter heraklionensis (Prokaryotes > Bacteria > Actinomycetota > Mycolicibacter)
Genes are placed on KEGG's reference pathway by orthology. The organism may not use every step.
Class: Metabolism > Energy metabolism

Methane is metabolized principally by methanotrophs and methanogens in the global carbon cycle. Methanotrophs consume methane as the only source of carbon, while methanogens produce methane as a metabolic byproduct. Methylotrophs, which are microorganisms that can obtain energy for growth by oxidizing one-carbon compounds, such as methanol and methane, are situated between methanotrophs and methanogens. Methanogens can obtain energy for growth by converting a limited number of substrates to methane under anaerobic conditions. Three types of methanogenic pathways are known: CO2 to methane, methanol to methane, and acetate to methane. Methanogens use 2-mercaptoethanesulfonate (CoM; coenzyme M) as the terminal methyl carrier in methanogenesis and have four enzymes for CoM biosynthesis. Coenzyme B-Coenzyme M heterodisulfide reductase (Hdr), requiring for the final reaction steps of methanogenic pathway, is divided into two types: cytoplasmic HdrABC in most methanogens and membrane-bound HdrED in Methanosarcina species. In methanotrophs and methyltrophs methane is oxidized to form formaldehyde, which is at the diverging point for further oxidation to CO2 for energy source and assimilation for biosynthesis. There are three pathways that convert formaldehyde to C2 or C3 compounds: serine pathway, ribulose monophosphate pathway, and xylulose monophosphate pathway. The first two pathways are found in prokaryotes and the third is found in yeast. As a special case of methylotrophs, various amines can be used as carbon sources in trimethylamine metabolism.

## Serine biosynthesis, glycerate-3P => serine (module M00020, complete in this genome)
1) 3-Phospho-D-glycerate => 3-Phosphonooxypyruvate. 3-Phospho-D-glycerate + NAD+ <=> 3-Phosphonooxypyruvate + NADH + H+ (R01513, EC 1.1.1.95). Catalysed by D-3-phosphoglycerate dehydrogenase / 2-oxoglutarate reductase: serA (K3U94_15545).
2) 3-Phosphonooxypyruvate => O-Phospho-L-serine. O-Phospho-L-serine + 2-Oxoglutarate <=> 3-Phosphonooxypyruvate + L-Glutamate (R04173, EC 2.6.1.52). Catalysed by phosphoserine aminotransferase: serC (K3U94_04385).
3) O-Phospho-L-serine => L-Serine. O-Phospho-L-serine + H2O <=> L-Serine + Orthophosphate (R00582, EC 3.1.3.3). Catalysed by phosphoserine phosphatase: serB (K3U94_15865).

## F420 biosynthesis, archaea (module M00378, partly present)
1) 5-Amino-6-(1-D-ribitylamino)uracil => 5-Amino-5-(4-hydroxybenzyl)-6-(D-ribitylimino)-5,6-dihydrouracil. 5-Amino-6-(1-D-ribitylamino)uracil + L-Tyrosine + S-Adenosyl-L-methionine <=> 5-Amino-5-(4-hydroxybenzyl)-6-(D-ribitylimino)-5,6-dihydrouracil + Iminoglycine + L-Methionine + 5'-Deoxyadenosine (R12161, EC 2.5.1.147). Catalysed by FO synthase: K3U94_06425.
2) 5-Amino-5-(4-hydroxybenzyl)-6-(D-ribitylimino)-5,6-dihydrouracil => 7,8-Didemethyl-8-hydroxy-5-deazariboflavin. 5-Amino-5-(4-hydroxybenzyl)-6-(D-ribitylimino)-5,6-dihydrouracil + S-Adenosyl-L-methionine <=> 7,8-Didemethyl-8-hydroxy-5-deazariboflavin + Ammonia + L-Methionine + 5'-Deoxyadenosine (R12162, EC 4.3.1.32). Catalysed by FO synthase: K3U94_06425.
3) New starting compound: (2S)-2-Phospholactate => (2S)-Lactyl-2-diphospho-5'-guanosine. (2S)-2-Phospholactate + GTP <=> (2S)-Lactyl-2-diphospho-5'-guanosine + Diphosphate (R09397, EC 2.7.7.68). Catalysed by 2-phospho-L-lactate/phosphoenolpyruvate guanylyltransferase: cofC (K3U94_15365).
4) (2S)-Lactyl-2-diphospho-5'-guanosine + 7,8-Didemethyl-8-hydroxy-5-deazariboflavin => Coenzyme F420-0. 7,8-Didemethyl-8-hydroxy-5-deazariboflavin + (2S)-Lactyl-2-diphospho-5'-guanosine <=> Coenzyme F420-0 + GMP (R09398, EC 2.7.8.28). Catalysed by LPPG:FO 2-phospho-L-lactate transferase: cofD (K3U94_17035).
5) Coenzyme F420-0 => Coenzyme F420-1. Coenzyme F420-0 + GTP + L-Glutamate <=> Coenzyme F420-1 + GDP + Orthophosphate (R09399, EC 6.3.2.31). Catalysed by dehydro coenzyme F420 reductase / coenzyme F420-0:L-glutamate ligase / coenzyme F420-1:gamma-L-glutamate ligase: K3U94_17040.
6) Coenzyme F420-1 => Coenzyme F420. Coenzyme F420-1 + GTP + L-Glutamate <=> Coenzyme F420 + GDP + Orthophosphate (R09400, EC 6.3.2.34). Catalysed by dehydro coenzyme F420 reductase / coenzyme F420-0:L-glutamate ligase / coenzyme F420-1:gamma-L-glutamate ligase: K3U94_17040.

## Formaldehyde assimilation, ribulose monophosphate pathway (module M00345, partly present)
1) D-Ribulose 5-phosphate + Formaldehyde => D-arabino-Hex-3-ulose 6-phosphate. Reaction R05338. No gene is listed for this step.
2) D-arabino-Hex-3-ulose 6-phosphate => D-Fructose 6-phosphate. Reaction R05339. No gene is listed for this step.
3) D-Fructose 6-phosphate => D-Fructose 1,6-bisphosphate. ATP + D-Fructose 6-phosphate <=> ADP + D-Fructose 1,6-bisphosphate (R00756, EC 2.7.1.11). Catalysed by 6-phosphofructokinase 2: K3U94_12890; ATP-dependent phosphofructokinase / diphosphate-dependent phosphofructokinase: K3U94_03630, K3U94_15635.
4) D-Fructose 1,6-bisphosphate <=> D-Glyceraldehyde 3-phosphate. D-Fructose 1,6-bisphosphate <=> Glycerone phosphate + D-Glyceraldehyde 3-phosphate (R01068, EC 4.1.2.13). Catalysed by fructose-bisphosphate aldolase, class II: fbaA (K3U94_02080).

## Further reactions
* Glycine => L-Serine. 5,10-Methylenetetrahydrofolate + Glycine + H2O <=> Tetrahydrofolate + L-Serine (R00945, EC 2.1.2.1). Catalysed by glycine hydroxymethyltransferase: K3U94_05830.
* 2-Phospho-D-glycerate <=> Phosphoenolpyruvate. 2-Phospho-D-glycerate <=> Phosphoenolpyruvate + H2O (R00658, EC 4.2.1.11). Catalysed by enolase 1/2/3: eno (K3U94_05510), eno (K3U94_14965).
* Oxaloacetate => (S)-Malate. (S)-Malate + NAD+ <=> Oxaloacetate + NADH + H+ (R00342, EC 1.1.1.37). Catalysed by malate dehydrogenase: K3U94_06710.
* 5,10-Methylenetetrahydromethanopterin => 5-Methyl-5,6,7,8-tetrahydromethanopterin. 5,10-Methylenetetrahydromethanopterin + Reduced coenzyme F420 <=> 5-Methyl-5,6,7,8-tetrahydromethanopterin + Coenzyme F420 (R04464, EC 1.5.98.2). Catalysed by 5,10-methylenetetrahydromethanopterin reductase: K3U94_10745.
* Acetate <=> Acetyl phosphate. ATP + Acetate <=> ADP + Acetyl phosphate (R00315, EC 2.7.2.1). Catalysed by acetate kinase: K3U94_17125.
* Acetyl phosphate <=> Acetyl-CoA. Acetyl-CoA + Orthophosphate <=> CoA + Acetyl phosphate (R00230, EC 2.3.1.8). Catalysed by phosphate acetyltransferase: pta (K3U94_17130).
* Acetate <=> Acetyl-CoA. ATP + Acetate + CoA <=> AMP + Diphosphate + Acetyl-CoA (R00235, EC 6.2.1.1). Catalysed by acetyl-CoA synthetase: acs (K3U94_21570), acsA (K3U94_12950).
* (2R)-3-Sulfolactate => 3-Sulfopyruvate. (2R)-3-Sulfolactate + NAD+ <=> 3-Sulfopyruvate + NADH + H+ (R07136, EC 1.1.1.37). Catalysed by malate dehydrogenase: K3U94_06710.
* D-Fructose 1,6-bisphosphate => D-Fructose 6-phosphate. D-Fructose 1,6-bisphosphate + H2O <=> D-Fructose 6-phosphate + Orthophosphate (R00762, EC 3.1.3.11). Catalysed by fructose-1,6-bisphosphatase II: glpX (K3U94_05870).
* L-Serine => 5,10-Methylenetetrahydromethanopterin. L-Serine + 5,6,7,8-Tetrahydromethanopterin <=> 5,10-Methylenetetrahydromethanopterin + Glycine + H2O (R09099, EC 2.1.2.1). Catalysed by glycine hydroxymethyltransferase: K3U94_05830.
* 2-Phospho-D-glycerate <=> 3-Phospho-D-glycerate (R01518, EC 5.4.2.11). Catalysed by 2,3-bisphosphoglycerate-dependent phosphoglycerate mutase: K3U94_02780.
* Phosphoenolpyruvate => Enolpyruvoyl-2-diphospho-5'-guanosine. Phosphoenolpyruvate + GTP <=> Enolpyruvoyl-2-diphospho-5'-guanosine + Diphosphate (R12646, EC 2.7.7.105). Catalysed by 2-phospho-L-lactate/phosphoenolpyruvate guanylyltransferase: cofC.
* Enolpyruvoyl-2-diphospho-5'-guanosine + 7,8-Didemethyl-8-hydroxy-5-deazariboflavin => Dehydro coenzyme F420-0. Enolpyruvoyl-2-diphospho-5'-guanosine + 7,8-Didemethyl-8-hydroxy-5-deazariboflavin <=> GMP + Dehydro coenzyme F420-0 (R12648, EC 2.7.8.28). Catalysed by LPPG:FO 2-phospho-L-lactate transferase: cofD.
* Dehydro coenzyme F420-0 => Coenzyme F420-0. Coenzyme F420-0 + FMN <=> Dehydro coenzyme F420-0 + Reduced FMN (R12720, EC 1.3.8.17). Catalysed by dehydro coenzyme F420 reductase / coenzyme F420-0:L-glutamate ligase / coenzyme F420-1:gamma-L-glutamate ligase: K3U94_17040.
* Formate => CO2. Formate + NAD+ <=> H+ + CO2 + NADH (R00519, EC 1.17.1.9). Catalysed by formate dehydrogenase: K3U94_01530; formate dehydrogenase major subunit: fdnG (K3U94_01585); formate dehydrogenase iron-sulfur subunit: K3U94_01580.
* Pyruvate => Phosphoenolpyruvate. ATP + Pyruvate + H2O <=> AMP + Phosphoenolpyruvate + Orthophosphate (R00199, EC 2.7.9.2). Catalysed by pyruvate, water dikinase: ppsA (K3U94_12750).
* S-(Hydroxymethyl)glutathione => S-Formylglutathione. S-(Hydroxymethyl)glutathione + NAD+ <=> S-Formylglutathione + NADH + H+ (R06983, EC 1.1.1.284). Catalysed by S-(hydroxymethyl)glutathione dehydrogenase / alcohol dehydrogenase: K3U94_00905, K3U94_20390.

## Modules complete in this genome
* Serine biosynthesis, glycerate-3P => serine (M00020)
